A KEGG organism pathway
Organism: Prevotella scopos (Prokaryotes > Bacteria > Bacteroidota > Prevotella)
Derived from the reference map by orthology, which does not show that the pathway is active here.
Only part of this genome's gene assignments is listed here.

## Reaction sequence 1
1) L-Glutamine => Carbamoyl phosphate. 2 ATP + L-Glutamine + HCO3- + H2O <=> 2 ADP + Orthophosphate + L-Glutamate + Carbamoyl phosphate (R00575, EC 6.3.5.5). Catalysed by carbamoyl-phosphate synthase large subunit: carB (J4856_09480); carbamoyl-phosphate synthase small subunit: carA (J4856_09485).
2) Carbamoyl phosphate => N-Carbamoyl-L-aspartate. Carbamoyl phosphate + L-Aspartate <=> Orthophosphate + N-Carbamoyl-L-aspartate (R01397, EC 2.1.3.2). Catalysed by aspartate carbamoyltransferase catalytic subunit: pyrB (J4856_02595).
3) N-Carbamoyl-L-aspartate <=> (S)-Dihydroorotate. (S)-Dihydroorotate + H2O <=> N-Carbamoyl-L-aspartate (R01993, EC 3.5.2.3). Catalysed by dihydroorotase: J4856_10090.
4) (S)-Dihydroorotate <=> Orotate. (S)-Dihydroorotate + NAD+ <=> Orotate + H+ + NADH (R01869, EC 1.3.1.14). Catalysed by dihydroorotate dehydrogenase (NAD+) catalytic subunit: J4856_09935.
5) Orotate + 5-Phospho-alpha-D-ribose 1-diphosphate <=> Orotidine 5'-phosphate. Orotidine 5'-phosphate + Diphosphate <=> Orotate + 5-Phospho-alpha-D-ribose 1-diphosphate (R01870, EC 2.4.2.10). Catalysed by orotate phosphoribosyltransferase: J4856_11925.
6) Orotidine 5'-phosphate => UMP. Orotidine 5'-phosphate <=> UMP + CO2 (R00965, EC 4.1.1.23). Catalysed by orotidine-5'-phosphate decarboxylase: pyrF (J4856_02005).

## Reaction sequence 2 (genes listed for only part of it)
1) UMP <=> UDP. ATP + UMP <=> ADP + UDP (R00158, EC 2.7.4.22). Catalysed by uridylate kinase: J4856_07465.
2) UDP <=> UTP. Reaction R00156.
3) UTP => CTP. ATP + UTP + Ammonia <=> ADP + Orthophosphate + CTP (R00571, EC 6.3.4.2). Catalysed by CTP synthase: J4856_01025. Alternatively: ATP + UTP + L-Glutamine + H2O <=> ADP + Orthophosphate + CTP + L-Glutamate (R00573, EC 6.3.4.2). Catalysed by CTP synthase: J4856_01025.
4) CTP <=> CDP. Reaction R00570.

## Reaction sequence 3 (genes listed for only part of it)
1) UDP => dUDP. dUDP + Thioredoxin disulfide + H2O <=> Thioredoxin + UDP (R02018, EC 1.17.4.1). Catalysed by ribonucleoside-diphosphate reductase alpha chain: J4856_04770, J4856_12755; ribonucleoside-diphosphate reductase beta chain: J4856_12760.
2) dUDP <=> dUTP. Reaction R02331.
3) dUTP => dUMP. dUTP + H2O <=> dUMP + Diphosphate (R02100, EC 3.6.1.23). Catalysed by dUTP diphosphatase: dut (J4856_11630).
4) dUMP => dTMP. dUMP + 5,10-Methylenetetrahydrofolate <=> Dihydrofolate + dTMP (R02101, EC 2.1.1.45). Catalysed by thymidylate synthase: J4856_02380, J4856_08360.
5) dTMP => dTDP. Reaction R02094.
6) dTDP <=> dTTP. Reaction R02093.

## Further reactions
  3-Oxopropanoate => 3-Hydroxypropanoate. 3-Hydroxypropanoate + NADP+ <=> 3-Oxopropanoate + NADPH + H+ (R09289, EC 1.1.1.-). Catalysed by 3-hydroxy acid dehydrogenase / malonic semialdehyde reductase: J4856_09135.
  Uracil => UMP. UMP + Diphosphate <=> Uracil + 5-Phospho-alpha-D-ribose 1-diphosphate (R00966, EC 2.4.2.9). Catalysed by uracil phosphoribosyltransferase: upp (J4856_12395).
  UMP => Uridine. UMP + H2O <=> Uridine + Orthophosphate (R00963, EC 3.1.3.5). Catalysed by 5'-nucleotidase: J4856_07250; 5'/3'-nucleotidase: surE (J4856_10525).
  Uridine => UMP. ATP + Uridine <=> ADP + UMP (R00964, EC 2.7.1.48). Catalysed by uridine kinase: udk (J4856_00805), J4856_12310.
  Uridine => UMP. UTP + Uridine <=> UDP + UMP (R00967). Catalysed by uridine kinase: udk, J4856_12310.
  Uridine => UMP. GTP + Uridine <=> GDP + UMP (R00968, EC 2.7.1.48). Catalysed by uridine kinase: udk, J4856_12310.
  Uridine => UMP. ITP + Uridine <=> IDP + UMP (R00970). Catalysed by uridine kinase: udk, J4856_12310.
  Uridine <=> Uracil. Uridine + Orthophosphate <=> Uracil + alpha-D-Ribose 1-phosphate (R01876, EC 2.4.2.3). Catalysed by uridine phosphorylase: J4856_02940.
  Uridine => UMP. dGTP + Uridine <=> dGDP + UMP (R01880). Catalysed by uridine kinase: udk, J4856_12310.
  Uridine => UMP. dTTP + Uridine <=> dTDP + UMP (R02097). Catalysed by uridine kinase: udk, J4856_12310.
  Uridine => UMP. dCTP + Uridine <=> dCDP + UMP (R02327). Catalysed by uridine kinase: udk, J4856_12310.
  Uridine => UMP. dUTP + Uridine <=> dUDP + UMP (R02332). Catalysed by uridine kinase: udk, J4856_12310.
  dUMP => Deoxyuridine. dUMP + H2O <=> Deoxyuridine + Orthophosphate (R02102, EC 3.1.3.5). Catalysed by 5'-nucleotidase: J4856_07250; 5'/3'-nucleotidase: surE.
  Deoxyuridine => dUMP. ATP + Deoxyuridine <=> ADP + dUMP (R02099, EC 2.7.1.21). Catalysed by thymidine kinase: J4856_07420.
  Deoxyuridine <=> Uracil. Deoxyuridine + Orthophosphate <=> Uracil + 2-Deoxy-D-ribose 1-phosphate (R02484, EC 2.4.2.3). Catalysed by uridine phosphorylase: J4856_02940.
  dTMP => Thymidine. dTMP + H2O <=> Thymidine + Orthophosphate (R01569, EC 3.1.3.5). Catalysed by 5'-nucleotidase: J4856_07250; 5'/3'-nucleotidase: surE.
  Thymidine => dTMP. ATP + Thymidine <=> ADP + dTMP (R01567, EC 2.7.1.21). Catalysed by thymidine kinase: J4856_07420.
  dTTP => dTMP. dTTP + H2O <=> dTMP + Diphosphate (R11323, EC 3.6.1.-). Catalysed by nucleoside triphosphate pyrophosphatase: maf (J4856_02080).
  UTP => UMP. UTP + H2O <=> UMP + Diphosphate (R00662, EC 3.6.1.-). Catalysed by nucleoside triphosphate pyrophosphatase: maf.
  UTP => dUTP. UTP + Formate <=> dUTP + CO2 + H2O (R11635, EC 1.1.98.6). Catalysed by ribonucleoside-triphosphate reductase (formate): nrdD (J4856_08995).
  CTP => CMP. CTP + H2O <=> CMP + Diphosphate (R00515, EC 3.6.1.-). Catalysed by nucleoside triphosphate pyrophosphatase: maf.
  Cytidine => CMP. ATP + Cytidine <=> ADP + CMP (R00513, EC 2.7.1.48). Catalysed by uridine kinase: udk, J4856_12310.
  CMP => Cytidine. CMP + H2O <=> Cytidine + Orthophosphate (R00511, EC 3.1.3.5). Catalysed by 5'-nucleotidase: J4856_07250; 5'/3'-nucleotidase: surE.
  Cytidine => CMP. UTP + Cytidine <=> UDP + CMP (R00516). Catalysed by uridine kinase: udk, J4856_12310.
  CMP <=> CDP. ATP + CMP <=> ADP + CDP (R00512, EC 2.7.4.25). Catalysed by CMP/dCMP kinase: J4856_00515.
  CDP => dCDP. dCDP + Thioredoxin disulfide + H2O <=> Thioredoxin + CDP (R02024, EC 1.17.4.1). Catalysed by ribonucleoside-diphosphate reductase alpha chain: J4856_04770, J4856_12755; ribonucleoside-diphosphate reductase beta chain: J4856_12760.
  dCMP => dUMP. dCMP + H2O <=> dUMP + Ammonia (R01663, EC 3.5.4.12). Catalysed by dCMP deaminase: J4856_08825.
  dCMP => Deoxycytidine. dCMP + H2O <=> Deoxycytidine + Orthophosphate (R01664, EC 3.1.3.5). Catalysed by 5'-nucleotidase: J4856_07250; 5'/3'-nucleotidase: surE.
  Deoxycytidine => dCMP. ATP + Deoxycytidine <=> ADP + dCMP (R01666, EC 2.7.1.74). Catalysed by deoxyadenosine/deoxycytidine kinase: J4856_03025, J4856_03030.
  dCMP <=> dCDP. ATP + dCMP <=> ADP + dCDP (R01665, EC 2.7.4.25). Catalysed by CMP/dCMP kinase: J4856_00515.
  Deoxycytidine => Deoxyuridine. Deoxycytidine + H2O <=> Deoxyuridine + Ammonia (R02485, EC 3.5.4.5). Catalysed by cytidine deaminase: J4856_12340.
  Cytidine => CMP. GTP + Cytidine <=> GDP + CMP (R00517, EC 2.7.1.48). Catalysed by uridine kinase: udk, J4856_12310.
  Cytidine => CMP. dATP + Cytidine <=> dADP + CMP (R01548). Catalysed by uridine kinase: udk, J4856_12310.
  Cytidine => Uridine. Cytidine + H2O <=> Uridine + Ammonia (R01878, EC 3.5.4.5). Catalysed by cytidine deaminase: J4856_12340.
  Cytidine => CMP. dGTP + Cytidine <=> dGDP + CMP (R02091). Catalysed by uridine kinase: udk, J4856_12310.
  Cytidine => CMP. dCTP + Cytidine <=> dCDP + CMP (R02371). Catalysed by uridine kinase: udk, J4856_12310.
  Cytidine => CMP. dUTP + Cytidine <=> dUDP + CMP (R02372). Catalysed by uridine kinase: udk, J4856_12310.
  CTP => dCTP. CTP + Formate <=> dCTP + CO2 + H2O (R11636, EC 1.1.98.6). Catalysed by ribonucleoside-triphosphate reductase (formate): nrdD.
  2',3'-Cyclic UMP => 3'-UMP. 2',3'-Cyclic UMP + H2O <=> 3'-UMP (R03538, EC 3.1.4.16). Catalysed by 2',3'-cyclic-nucleotide 2'-phosphodiesterase / 3'-nucleotidase: J4856_08180.
  3'-UMP => Uridine. 3'-UMP + H2O <=> Uridine + Orthophosphate (R01877, EC 3.1.3.6). Catalysed by 2',3'-cyclic-nucleotide 2'-phosphodiesterase / 3'-nucleotidase: J4856_08180; 5'/3'-nucleotidase: surE.
  2',3'-Cyclic CMP => 3'-CMP. 2',3'-Cyclic CMP + H2O <=> 3'-CMP (R03929, EC 3.1.4.16). Catalysed by 2',3'-cyclic-nucleotide 2'-phosphodiesterase / 3'-nucleotidase: J4856_08180.
  3'-CMP => Cytidine. 3'-CMP + H2O <=> Cytidine + Orthophosphate (R02370, EC 3.1.3.6). Catalysed by 2',3'-cyclic-nucleotide 2'-phosphodiesterase / 3'-nucleotidase: J4856_08180; 5'/3'-nucleotidase: surE.

Name of this pathway: Pyrimidine metabolism - Prevotella scopos
KEGG pathway pscj00240
Class: Metabolism > Nucleotide metabolism
